One subsystem of ecModel (Yeast-Species-GEMs, ec_Saccharomyces_eubayanus_GEM), a genome-scale metabolic model of Saccharomyces eubayanus: 4 reactions and 4 genes.

reaction | equation | compartment | EC | gene rule | PMID
glutamate dehydrogenase (NADP) | 2-oxoglutarate + ammonium + H+ + NADPH → H2O + L-glutamate + NADP(+) | cytoplasm | 1.4.1.4 | A0A0L8RPC4_SACEU or A0A0L8RPC4_SACEU | -
glutamate dehydrogenase (NAD) (No1) | H2O + L-glutamate + NAD + 1.1574e-05 prot_A0A0L8RL68 → 2-oxoglutarate + ammonium + H+ + NADH | cytoplasm | - | A0A0L8RL68_SACEU | -
glutamate synthase (NADH2) | 2-oxoglutarate + H+ + L-glutamine + NADH → 2 L-glutamate + NAD | cytoplasm | 1.4.1.14 | A0A0L8RLA5_SACEU | -
glutamine synthetase (No1) | ammonium + ATP + L-glutamate + 3.9124e-05 prot_A0A0L8RA64 → ADP + H+ + L-glutamine + phosphate | cytoplasm | - | A0A0L8RA64_SACEU | -

Genes: A0A0L8RPC4_SACEU, A0A0L8RLA5_SACEU, A0A0L8RL68_SACEU, A0A0L8RA64_SACEU

Subsystem: Nitrogen metabolism